# DNA replication - Gleimia hominis
KEGG pathway ghm03030
Organism: Gleimia hominis (Prokaryotes > Bacteria > Actinomycetota > Gleimia)
The steps and any description are KEGG's general ones. This genome's genes are matched to them by orthology.
Class: Genetic Information Processing > Replication and repair

A complex network of interacting proteins and enzymes is required for DNA replication. Generally, DNA replication follows a multistep enzymatic pathway. At the DNA replication fork, a DNA helicase (DnaB or MCM complex) precedes the DNA synthetic machinery and unwinds the duplex parental DNA in cooperation with the SSB or RPA. On the leading strand, replication occurs continuously in a 5 to 3 direction, whereas on the lagging strand, DNA replication occurs discontinuously by synthesis and joining of short Okazaki fragments. In prokaryotes, the leading strand replication apparatus consists of a DNA polymerase (pol III core), a sliding clamp (beta), and a clamp loader (gamma delta complex). The DNA primase (DnaG) is needed to form RNA primers. Normally, during replication of the lagging-strand DNA template, an RNA primer is removed either by an RNase H or by the 5 to 3 exonuclease activity of DNA pol I, and the DNA ligase joins the Okazaki fragments. In eukaryotes, three DNA polymerases (alpha, delta, and epsilon) have been identified. DNA primase forms a permanent complex with DNA polymerase alpha. PCNA and RFC function as a clamp and a clamp loader. FEN 1 and RNase H1 remove the RNA from the Okazaki fragments and DNA ligase I joins the DNA.

## Genes
* CJ187_000775: exonuclease domain-containing protein [K02342; EC 2.7.7.7]
* dnaE (CJ187_004085): DNA polymerase III subunit alpha [K02337; EC 2.7.7.7]
* CJ187_006745: DNA polymerase III subunit gamma and tau [K02343; EC 2.7.7.7]
* CJ187_008760: DNA polymerase III subunit delta' [K02341; EC 2.7.7.7]
* holA (CJ187_002195): DNA polymerase III subunit delta [K02340; EC 2.7.7.7]
* dnaN (CJ187_007760): DNA polymerase III subunit beta [K02338; EC 2.7.7.7]
* dnaB (CJ187_007575): replicative DNA helicase [K02314; EC 5.6.2.3]
* dnaG (CJ187_002335): DNA primase [K02316; EC 2.7.7.101]
* CJ187_002045: single-stranded DNA-binding protein [K03111]
* CJ187_007595: single-stranded DNA-binding protein [K03111]
* CJ187_004565: ribonuclease HII [K03470; EC 3.1.26.4]
* polA (CJ187_002850): DNA polymerase I [K02335; EC 2.7.7.7]
* ligA (CJ187_004890): NAD-dependent DNA ligase LigA [K01972; EC 6.5.1.2]
